# RNA polymerase - Bactrocera dorsalis (oriental fruit fly)
KEGG pathway bdr03020
Organism: Bactrocera dorsalis (oriental fruit fly) (Eukaryotes > Animals > Insects > Diptera)
Projected from a reference pathway through KEGG orthologs, so not all of it need apply to this organism.
Class: Genetic Information Processing > Transcription

Genes:
  RpII140 (105225764): DNA-directed RNA polymerase II subunit RPB2 [K03010; EC 2.7.7.6]
  105225802: DNA-directed RNA polymerase II subunit RPB1 [K03006; EC 2.7.7.6]
  RpII215 (105227498): DNA-directed RNA polymerase II subunit RPB1 [K03006; EC 2.7.7.6]
  RpII33 (105222241): DNA-directed RNA polymerase II subunit RPB3 [K03011]
  Rpb11 (105229333): DNA-directed RNA polymerase II subunit RPB11 [K03008]
  105227203: DNA-directed RNA polymerase II subunit Rpb4 isoform X2 [K03012]
  Rpb7 (105231621): DNA-directed RNA polymerase II subunit RPB7 [K03015]
  RpII15 (105233567): DNA-directed RNA polymerase II subunit RPB9 [K03017]
  Polr2M (105226521): DNA-directed RNA polymerase II subunit GRINL1A [K21987]
  RpIII128 (105226400): DNA-directed RNA polymerase III subunit RPC2 [K03021; EC 2.7.7.6]
  Polr3A (105232198): DNA-directed RNA polymerase III subunit RPC1 [K03018; EC 2.7.7.6]
  l(2)37Cg (105223113): probable DNA-directed RNA polymerases I and III subunit RPAC2 [K03020]
  Polr1C (105223075): DNA-directed RNA polymerases I and III subunit RPAC1 [K03027]
  Polr3C (105231843): DNA-directed RNA polymerase III subunit RPC3 [K03023]
  RpIIIC53 (105224173): DNA-directed RNA polymerase III subunit RPC4 isoform X1 [K03026]
  Polr3E (105231359): DNA-directed RNA polymerase III subunit RPC5 [K14721]
  Polr3F (105232609): probable DNA-directed RNA polymerase III subunit RPC6 [K03025]
  Polr3G (105223409): DNA-directed RNA polymerase III subunit RPC7-like [K03024]
  Polr3H (105224743): DNA-directed RNA polymerase III subunit RPC8 [K03022]
  Polr3I (105223240): DNA-directed RNA polymerase III subunit RPC9 [K25304]
  Polr3K (105230677): DNA-directed RNA polymerase III subunit RPC10 [K03019]
  RpI135 (105223573): DNA-directed RNA polymerase I subunit RPA2 [K03002; EC 2.7.7.6]
  RpI1 (105226526): DNA-directed RNA polymerase I subunit RPA1 [K02999; EC 2.7.7.6]
  RpI12 (105229299): DNA-directed RNA polymerase I subunit RPA12 [K03000]
  Polr1F (105233593): DNA-directed RNA polymerase I subunit RPA43 [K03004]
  Polr1E (105226786): uncharacterized protein LOC105226786 [K03005]
  125775570: DNA-directed RNA polymerases I, II, and III subunit RPABC1-like [K03013]
  105222949: DNA-directed RNA polymerases I, II, and III subunit RPABC1 [K03013]
  125780103: DNA-directed RNA polymerases I, II, and III subunit RPABC1-like [K03013]
  RpII18 (105226564): DNA-directed RNA polymerases I, II, and III subunit RPABC2 [K03014]
  Rpb8 (105225953): DNA-directed RNA polymerases I, II, and III subunit RPABC3 [K03016]
  Rpb12 (105226303): DNA-directed RNA polymerases I, II, and III subunit RPABC4 [K03009]
  Rpb10 (105232562): DNA-directed RNA polymerases I, II, and III subunit RPABC5 [K03007]
